EMBL GEMs Roseovarius lutimaris DSM 28463: Transport, Outer Membrane Porin
Organism: Roseovarius lutimaris DSM 28463
73 reactions and 4 genes.
The model file names no subsystems; reactions are grouped by the subsystem or pathway that their identifiers have in BiGG, VMH, KEGG or MetaCyc, so a group may be only a fragment of its pathway.

1. 23cAMP transport via diffusion (extracellular to periplasm)
   2',3'-Cyclic AMP [extracellular space] <-> 2',3'-Cyclic AMP [periplasm]

2. 23cCMP transport via diffusion (extracellular to periplasm)
   2',3'-Cyclic CMP [extracellular space] <-> 2',3'-Cyclic CMP [periplasm]

3. 23cGMP transport via diffusion (extracellular to periplasm)
   2',3'-Cyclic GMP [extracellular space] <-> 2',3'-Cyclic GMP [periplasm]

4. 23cUMP transport via diffusion (extracellular to periplasm)
   2',3'-Cyclic UMP [extracellular space] <-> 2',3'-Cyclic UMP [periplasm]

5. LalaDgluMdap (tripeptide) transport via diffusion (extracellular to periplasm)
   L-alanine-D-glutamate-meso-2,6-diaminoheptanedioate [extracellular space] <-> L-alanine-D-glutamate-meso-2,6-diaminoheptanedioate [periplasm]

6. LalaDgluMdapDala (pentapeptide) transport via diffusion (extracellular to periplasm)
   L-alanine-D-glutamate-meso-2,6-diaminoheptanedioate-D-alanine [extracellular space] <-> L-alanine-D-glutamate-meso-2,6-diaminoheptanedioate-D-alanine [periplasm]

7. Acetoacetate transport via diffusion (extracellular to periplasm)
   Acetoacetate [extracellular space] <-> Acetoacetate [periplasm]

8. Acetate transport via diffusion (extracellular to periplasm)
   Acetate [extracellular space] <-> Acetate [periplasm]
   Genes: WP_092836850.1 or WP_092841369.1

9. Allantoin transport via diffusion (extracellular to periplasm)
   Allantoin [extracellular space] <-> Allantoin [periplasm]

10. GlcNAc-anhMurNAc transport via diffusion (extracellular to periplasm)
   N-Acetyl-D-glucosamine(anhydrous)N-Acetylmuramic acid [extracellular space] <-> N-Acetyl-D-glucosamine(anhydrous)N-Acetylmuramic acid [periplasm]

11. Arsenite transport via diffusion (extracellular to periplasm)
   Arsenite [extracellular space] <-> Arsenite [periplasm]

12. L-aspartate transport via diffusion (extracellular to periplasm)
   L-Aspartate [extracellular space] <-> L-Aspartate [periplasm]

13. Butanesulfonate transport via diffusion (extracellular to periplasm)
   Butanesulfonate [extracellular space] <-> Butanesulfonate [periplasm]
   Genes: WP_092836850.1 or WP_092841369.1

14. Butyrate transport via diffusion (extracellular to periplasm)
   Butyrate (n-C4:0) [extracellular space] <-> Butyrate (n-C4:0) [periplasm]
   Genes: WP_092836850.1 or WP_092841369.1

15. Calcium (Ca+2) transport via diffusion (extracellular to periplasm), EC 3.6.3.8
   Calcium [extracellular space] <-> Calcium [periplasm]
   Genes: WP_092836850.1 or WP_092841369.1

16. Cadmium (Cd+2) transport via diffusion (extracellular to periplasm)
   Cadmium [extracellular space] <-> Cadmium [periplasm]
   Genes: WP_092836850.1 or WP_092841369.1

17. Chloride (Cl-1) transport via diffusion (extracellular to periplasm)
   Chloride [extracellular space] <-> Chloride [periplasm]
   Genes: WP_092836850.1 or WP_092841369.1

18. CO2 transport via diffusion (extracellular to periplasm)
   CO2 [extracellular space] <-> CO2 [periplasm]
   Genes: WP_092836850.1 or WP_092841369.1

19. Cobalt (Co+2) transport via diffusion (extracellular to periplasm)
   Co2+ [extracellular space] <-> Co2+ [periplasm]
   Genes: WP_092836850.1 or WP_092841369.1

20. Copper (Cu+2) transport via diffusion (extracellular to periplasm)
   Cu2+ [extracellular space] <-> Cu2+ [periplasm]
   Genes: WP_092836850.1 or WP_092841369.1

21. Copper (Cu+1) transport via diffusion (extracellular to periplasm)
   Cu+ [extracellular space] <-> Cu+ [periplasm]
   Genes: WP_092836850.1 or WP_092841369.1

22. L-cysteine transport via diffusion (extracellular to periplasm)
   L-Cysteine [extracellular space] <-> L-Cysteine [periplasm]

23. D-arabinose transport via diffusion (extracellular to periplasm)
   D Arabinose [extracellular space] <-> D Arabinose [periplasm]
   Genes: WP_092839916.1

24. Decanoate transport via diffusion (extracellular to periplasm)
   Decanoate (n-C10:0) [extracellular space] <-> Decanoate (n-C10:0) [periplasm]

25. Ethanol transport via diffusion (extracellular to periplasm)
   Ethanol [extracellular space] <-> Ethanol [periplasm]
   Genes: WP_092836850.1 or WP_092841369.1

26. Iron (II) transport via diffusion (extracellular to periplasm)
   Fe2+ [extracellular space] <-> Fe2+ [periplasm]
   Genes: WP_092836850.1 or WP_092841369.1

27. Iron (III) transport via diffusion (extracellular to periplasm)
   Fe3+ [extracellular space] <-> Fe3+ [periplasm]
   Genes: WP_092836850.1 or WP_092841369.1

28. Formate transport via diffusion (extracellular to periplasm)
   Formate [extracellular space] <-> Formate [periplasm]
   Genes: WP_092836850.1 or WP_092841369.1

29. Glycero-3-phosphocholine transport via diffusion (extracellular to periplasm)
   Sn-Glycero-3-phosphocholine [extracellular space] <-> Sn-Glycero-3-phosphocholine [periplasm]

30. Glucose transport via diffusion (extracellular to periplasm)
   D-Glucose [extracellular space] <-> D-Glucose [periplasm]

31. D-glucuronat transport via diffusion (extracellular to periplasm)
   D-Glucuronate [extracellular space] <-> D-Glucuronate [periplasm]
   Genes: WP_092836850.1 or WP_092841369.1

32. Glycine betaine transport via diffusion (extracellular to periplasm)
   Glycine betaine [extracellular space] <-> Glycine betaine [periplasm]

33. Glycerol-2-phosphate transport via diffusion (extracellular to periplasm)
   Glycerol 2-phosphate [extracellular space] <-> Glycerol 2-phosphate [periplasm]

34. Glycerol transport via diffusion (extracellular to periplasm)
   Glycerol [extracellular space] <-> Glycerol [periplasm]
   Genes: WP_092836850.1 or WP_092841369.1

35. Glycine transport via diffusion (extracellular to periplasm)
   Glycine [extracellular space] <-> Glycine [periplasm]

36. Glutathione transport via diffusion (extracellular to periplasm)
   Reduced glutathione [extracellular space] <-> Reduced glutathione [periplasm]

37. H2O transport via diffusion (extracellular to periplasm)
   H2O [extracellular space] <-> H2O [periplasm]
   Genes: WP_092836850.1 or WP_092840574.1 or WP_092841369.1 (can also be spontaneous)

38. H2s transport via diffusion (extracellular to periplasm)
   Hydrogen sulfide [extracellular space] <-> Hydrogen sulfide [periplasm]

39. Hydrogen transport via diffusion (extracellular to periplasm)
   H2 [extracellular space] <-> H2 [periplasm]
   Genes: WP_092836850.1 or WP_092841369.1

40. L-histidine transport via diffusion (extracellular to periplasm)
   L-Histidine [extracellular space] <-> L-Histidine [periplasm]

41. Proton transport via diffusion (extracellular to periplasm)
   H+ [extracellular space] <-> H+ [periplasm]
   Genes: WP_092836850.1 or WP_092841369.1

42. Hypoxanthine transport via diffusion (extracellular to periplasm)
   Hypoxanthine [extracellular space] <-> Hypoxanthine [periplasm]
   Genes: WP_092836850.1 or WP_092841369.1

43. L-isoleucine transport via diffusion (extracellular to periplasm)
   L-Isoleucine [extracellular space] <-> L-Isoleucine [periplasm]
   Genes: WP_092836850.1 or WP_092841369.1

44. Potassium transport via diffusion (extracellular to periplasm)
   Potassium [extracellular space] <-> Potassium [periplasm]
   Genes: WP_092836850.1 or WP_092841369.1

45. L-leucine transport via diffusion (extracellular to periplasm)
   L-Leucine [extracellular space] <-> L-Leucine [periplasm]
   Genes: WP_092836850.1 or WP_092841369.1

46. L-lysine transport via diffusion (extracellular to periplasm)
   L-Lysine [extracellular space] <-> L-Lysine [periplasm]
   Genes: WP_092836850.1 or WP_092841369.1

47. Methanol transport via diffusion (extracellular to periplasm)
   Methanol [extracellular space] <-> Methanol [periplasm]
   Genes: WP_092836850.1 or WP_092841369.1

48. L-methionine transport via diffusion (extracellular to periplasm)
   L-Methionine [extracellular space] <-> L-Methionine [periplasm]

49. Magnesium (Mg+2) transport via diffusion (extracellular to periplasm)
   Magnesium [extracellular space] <-> Magnesium [periplasm]
   Genes: WP_092836850.1 or WP_092841369.1

50. Manganese (Mn+2) transport via diffusion (extracellular to periplasm)
   Mn2+ [extracellular space] <-> Mn2+ [periplasm]
   Genes: WP_092836850.1 or WP_092841369.1

51. Molybdate transport via diffusion (extracellular to periplasm)
   Molybdate [extracellular space] <-> Molybdate [periplasm]
   Genes: WP_092836850.1 or WP_092841369.1

52. Methanesulfonate transport via diffusion (extracellular to periplasm)
   Methanesulfonate [extracellular space] <-> Methanesulfonate [periplasm]
   Genes: WP_092836850.1 or WP_092841369.1

53. Sodium transport via diffusion (extracellular to periplasm)
   Sodium [extracellular space] <-> Sodium [periplasm]
   Genes: WP_092836850.1 or WP_092841369.1

54. Ammonia transport via diffusion (extracellular to periplasm)
   Ammonium [extracellular space] <-> Ammonium [periplasm]
   Genes: WP_092836850.1 or WP_092841369.1 (can also be spontaneous)

55. Nickel transport via diffusion (extracellular to periplasm)
   Nickel [extracellular space] <-> Nickel [periplasm]
   Genes: WP_092836850.1 or WP_092841369.1

56. Nitrite transport via diffusion (extracellular to periplasm)
   Nitrite [extracellular space] <-> Nitrite [periplasm]
   Genes: WP_092836850.1 or WP_092841369.1

57. Nitrate transport via diffusion (extracellular to periplasm)
   Nitrate [extracellular space] <-> Nitrate [periplasm]
   Genes: WP_092836850.1 or WP_092841369.1

58. Octanoate transport via diffusion (extracellular to periplasm)
   Octanoate (n-C8:0) [extracellular space] <-> Octanoate (n-C8:0) [periplasm]

59. Ornithine transport via diffusion (extracellular to periplasm)
   Ornithine [extracellular space] <-> Ornithine [periplasm]

60. Phosphate transport via diffusion (extracellular to periplasm)
   Phosphate [extracellular space] <-> Phosphate [periplasm]
   Genes: WP_092836850.1 or WP_092841369.1

61. Propionate transport via diffusion
   Propionate (n-C3:0) [extracellular space] <-> Propionate (n-C3:0) [periplasm]
   Genes: WP_092836850.1 or WP_092841369.1

62. L-Prolinylglycine transport via diffusion (extracellular to periplasm)
   L-Prolinylglycine [extracellular space] <-> L-Prolinylglycine [periplasm]

63. L-proline transport via diffusion (extracellular to periplasm)
   L-Proline [extracellular space] <-> L-Proline [periplasm]

64. Putrescine transport via diffusion (extracellular to periplasm)
   Putrescine [extracellular space] <-> Putrescine [periplasm]

65. Pyruvate transport via diffusion (extracellular to periplasm)
   Pyruvate [extracellular space] <-> Pyruvate [periplasm]
   Genes: WP_092836850.1 or WP_092841369.1

66. Sulfite transport via diffusion (extracellular to periplasm)
   Sulfite [extracellular space] <-> Sulfite [periplasm]
   Genes: WP_092836850.1 or WP_092841369.1

67. Sulfate transport via diffusion (extracellular to periplasm)
   Sulfate [extracellular space] <-> Sulfate [periplasm]
   Genes: WP_092836850.1 or WP_092841369.1

68. D-tartrate transport via diffusion (extracellular to periplasm)
   D-tartrate [extracellular space] <-> D-tartrate [periplasm]

69. Taurine transport via diffusion (extracellular to periplasm)
   Taurine [extracellular space] <-> Taurine [periplasm]
   Genes: WP_092836850.1 or WP_092841369.1

70. Thiosulfate transport via diffusion (extracellular to periplasm)
   Thiosulfate [extracellular space] <-> Thiosulfate [periplasm]
   Genes: WP_092836850.1 or WP_092841369.1

71. L-valine transport via diffusion (extracellular to periplasm)
   L-Valine [extracellular space] <-> L-Valine [periplasm]
   Genes: WP_092836850.1 or WP_092841369.1

72. L-xylulose transport via diffusion (extracellular to periplasm)
   L-Xylulose [extracellular space] <-> L-Xylulose [periplasm]

73. Zinc (Zn+2) transport via diffusion (extracellular to periplasm)
   Zinc [extracellular space] <-> Zinc [periplasm]
   Genes: WP_092836850.1 or WP_092841369.1